Organism: Oryza barthii
Source: ObarthiiCyc enzyme list, placed on PMN pathways by enzyme name (computationally predicted pathway/genome database)

Reaction steps:
1. nicotinamide + H2O => ammonium + nicotinate (EC 3.5.1.19)
   enzyme: nicotinamidase, encoded by OBART02G32910, OBART03G31380, OBART12G18240, OBART02G12110, OBART04G19230, OBART02G23430
   follows step 5
2. nicotinate + 5-phospho-α-D-ribose 1-diphosphate + ATP + H2O => β-nicotinate D-ribonucleotide + diphosphate + ADP + phosphate (EC 6.3.4.21)
   enzyme: nicotinate phosphoribosyltransferase, encoded by OBART03G40200, OBART04G12910
3. β-nicotinate D-ribonucleotide + ATP + H+ => nicotinate adenine dinucleotide + diphosphate (EC 2.7.7.18)
   enzyme: nicotinate-mononucleotide adenylyltransferase, encoded by OBART02G37100, OBART09G06850
4. ATP + nicotinate adenine dinucleotide + L-glutamine + H2O => H+ + L-glutamate + AMP + diphosphate + NAD+ (EC 6.3.5.1)
   enzyme: NAD+ synthetase, glutamine dependent, encoded by OBART07G04330
5. a [histone]-N6-acetyl-L-lysine + NAD+ + H2O => a [histone]-L-lysine + 2''-O-acetyl-ADP-ribose + nicotinamide (EC 2.3.1.286)
   no enzyme is linked to this step in the database

Genes (11): OBART02G32910, OBART03G31380, OBART12G18240, OBART02G12110, OBART04G19230, OBART02G23430, OBART03G40200, OBART04G12910, OBART02G37100, OBART09G06850, OBART07G04330

Pathway name: NAD salvage pathway V (PNC V cycle)

Identifier: PWY3O-4107
Synonyms: Preiss-Handler pathway
Pathway class: NAD Biosynthesis
Linked pathways: β-nicotinate D-ribonucleotide -> NAD de novo biosynthesis II (from tryptophan) -> nicotinate riboside salvage pathway I; nicotinamide -> nicotinamide riboside salvage pathway II; NAD+ -> NAD salvage pathway IV (from nicotinamide riboside)
Evidence in the reference record: computational
References: PMID 11884393

Summary (from the reference record of this pathway):
Nicotinamide adenine dinucleotide (NAD) is an essential cofactor for cellular redox reactions and energy metabolism. NAD also has been shown to be an important substrate in a variety of biological processes, including transcriptional regulation, DNA repair, calcium-dependent signaling pathways, calorie-restriction-mediated life-span extension and age-associated diseases [PMID 12736687, 12648681]. NAD appears to affect these processes by regulating the Sir2p family of NAD-dependent deacetylases (Sirtuins) [PMID 12648681]. 

There are a number of pathways for NAD biosynthesis. In yeast and most other organisms, the two major pathways are de novo synthesis of NAD (the de novo pathway) and regeneration of NAD from its nicotinamide degradation products (the NAD salvage pathway) [PMID 12972620, 12648681]. NAD is synthesized de novo from tryptophan via kynurenine [PMID 12972620]. In this pathway tryptophan is converted to nicotinic acid mononucleotide (NAMN) in 6 enzymatic steps (catalyzed by Bna1-2p, and Bna4-7p) and one non-enzymatic step [PMID 12972620]. At NAMN the de novo pathway converges with the NAD salvage pathway and the last two steps to NAD are shared [PMID 12972620, 12648681]. In the yeast NAD salvage pathway, the vitamin precursors nicotinamide and nicotinic acid are converted to NAMN, the point of convergence with the de novo pathway [PMID 12648681]. The steps from nicotinic acid to NAD were elucidated by Preiss and Handler and are sometimes referred to as the Preiss-Handler pathway [PMID 13416279, 13563526]. Yeast can also import extracellular nicotinic acid into the cell by the permease Tna1p and then convert it into NAD via the Preiss-Handler pathway [PMID 12648681].

There are four additional pathways for synthesizing NAD in yeast: two salvage pathways from the vitamin precursor nicotinamide riboside (NR) and two salvage pathways from nicotinic acid riboside (NaR) [PMID 15137942, 17482543, 17914902]. Three of these salvage pathways converge first with the NAD salvage pathway and then with the de novo pathway, while the fourth, the NR salvage pathway I, is independent of both of these pathways. In the NR salvage pathway I, NR is phosphorylated to nicotinamide mononucleotide by the kinase Nrk1p, and then adenylated to NAD by Nma1p or Nma2p [PMID 15137942]. Bacteria such as Haemophilus influenza that lack the enzymes of the de novo and Preiss-Handler pathway can synthesize NAD from NR and nicotinamide mononucleotide as well [PMID 15137942]. Humans also appear to have this NR salvage pathway [PMID 15137942]. Yeast have a second NR salvage pathway (NR salvage pathway II) that is independent of Nrk1p; in NR salvage pathway II NR is split into a ribosyl product and nicotinamide, which is subsequently converted to NAD via enzymes of the NAD salvage pathway and de novo pathway [PMID 17482543]. The initial steps in the two NaR salvage pathways are similar to those of the NR salvage pathways and are catalyzed by the same enzymes; Nrk1p catalyzes the first step in the NR and NaR salvage pathways I and Urh1p and Pnp1p catalyze the first steps of the NR and NaR salvage pathways II [PMID 17914902].
